Nucleotide Salvage Pathway in Deinococcus ficus DSM 19119
Subsystem of EMBL GEMs Deinococcus ficus DSM 19119, a genome-scale metabolic model of Deinococcus ficus DSM 19119. It holds 118 reactions and 71 genes.
The model file names no subsystems; reactions are grouped by the subsystem or pathway that their identifiers have in BiGG, VMH, KEGG or MetaCyc, so a group may be only a fragment of its pathway.

reaction | equation | compartment | EC | gene rule | PMID
23PDE2pp: 2',3'-cyclic-nucleotide phosphodiesterase (UMP) (periplasm) | 2',3'-Cyclic UMP + H2O -> 3'-UMP + H+ | periplasm | 3.1.4.16 | WP_027462911.1 | -
3NTD2pp: 3'-nucleotidase (UMP) (periplasm) | 3'-UMP + H2O -> Phosphate + Uridine | periplasm | 3.1.3.6 | WP_027462911.1 | -
23PDE4pp: 2',3'-cyclic-nucleotide phosphodiesterase (CMP) (periplasm) | 2',3'-Cyclic CMP + H2O -> 3'-cmp + H+ | periplasm | 3.1.4.16 | WP_027462911.1 | -
3NTD4pp: 3'-nucleotidase (CMP) (periplasm) | 3'-cmp + H2O -> Cytidine + Phosphate | periplasm | 3.1.3.6 | WP_027462911.1 | -
23PDE7pp: 2',3'-cyclic-nucleotide phosphodiesterase (AMP) (periplasm) | 2',3'-Cyclic AMP + H2O -> 3'-AMP + H+ | periplasm | 3.1.4.16 | WP_027462911.1 | -
3NTD7pp: 3'-nucleotidase (AMP) (periplasm) | 3'-AMP + H2O -> Adenosine + Phosphate | periplasm | 3.1.3.6 | WP_027462911.1 | -
23PDE9pp: 2',3'-cyclic-nucleotide phosphodiesterase (GMP) (periplasm) | 2',3'-Cyclic GMP + H2O -> 3'-GMP + H+ | periplasm | 3.1.4.16 | WP_027462911.1 | -
3NTD9pp: 3'-nucleotidase (GMP) (periplasm) | 3'-GMP + H2O -> Guanosine + Phosphate | periplasm | 3.1.3.6 | WP_027462911.1 | -
ADK1: Adenylate kinase | AMP + ATP <-> 2 ADP | cytosol | 2.7.4.3 | WP_022801126.1 | -
ADK3: Adentylate kinase (GTP) | AMP + GTP <-> ADP + GDP | cytosol | 2.7.4.4 | WP_022801126.1 | -
ADNCYC: Adenylate cyclase | ATP -> CAMP + Diphosphate | cytosol | 4.6.1.1 | - | -
PDE1: 3',5'-cyclic-nucleotide phosphodiesterase | CAMP + H2O -> AMP + H+ | cytosol | 3.1.4.53 | WP_081425906.1 | -
ADPRDP: ADPribose diphosphatase | ADPribose + H2O -> AMP + 2 H+ + Alpha-D-Ribose 5-phosphate | cytosol | 3.6.1.13 | WP_022801441.1 or WP_027463502.1 or WP_043778203.1 or WP_051307786.1 or WP_081425893.1 or WP_081426037.1 | -
AP4AS: Ap4A synthetase | 2 ATP + H+ -> P1,P4-Bis(5'-adenosyl) tetraphosphate + Diphosphate | cytosol | 2.7.7 | WP_027464201.1 | -
AP4AH: Ap4A hydrolase | P1,P4-Bis(5'-adenosyl) tetraphosphate + H2O -> 2 ADP + 2 H+ | cytosol | 3.6.1.41 | WP_027462272.1 | -
ATPHs: ATP amine hydrolysis (spontaneous) | ATP + H+ + H2O -> ITP + Ammonium | cytosol | 3.5.4.18 | none (spontaneous) | -
ADK4: Adentylate kinase (ITP) | AMP + ITP <-> ADP + IDP | cytosol | - | WP_022801126.1 | -
NTP10: Nucleoside-triphosphatase (ITP) | H2O + ITP -> H+ + IDP + Phosphate | cytosol | 3.6.1.5 | WP_027463764.1 | -
NTPP9: Nucleoside triphosphate pyrophosphorylase (itp) | H2O + ITP -> H+ + IMP + Diphosphate | cytosol | 3.6.1.8 | WP_043776729.1 or WP_081425728.1 | -
CSND: Cytosine deaminase | Cytosine + H+ + H2O -> Ammonium + Uracil | cytosol | 3.5.4.1 | WP_081425664.1 | -
DURIPP: Deoxyuridine phosphorylase | Deoxyuridine + Phosphate <-> 2-Deoxy-D-ribose 1-phosphate + Uracil | cytosol | 2.4.2.4 | WP_022801518.1 or WP_027463209.1 | -
PUNP2: Purine-nucleoside phosphorylase (Deoxyadenosine) | Deoxyadenosine + Phosphate <-> 2-Deoxy-D-ribose 1-phosphate + Adenine | cytosol | 2.4.2.1 | WP_022801518.1 | -
PUNP4: Purine-nucleoside phosphorylase (Deoxyguanosine) | Deoxyguanosine + Phosphate <-> 2-Deoxy-D-ribose 1-phosphate + Guanine | cytosol | 2.4.2.4 | WP_022801518.1 | -
PUNP6: Purine-nucleoside phosphorylase (Deoxyinosine) | Deoxyinosine + Phosphate <-> 2-Deoxy-D-ribose 1-phosphate + Hypoxanthine | cytosol | 2.4.2.4 | WP_022801518.1 | -
TMDPP: Thymidine phosphorylase | Phosphate + Thymidine <-> 2-Deoxy-D-ribose 1-phosphate + Thymine | cytosol | 2.4.2.4 | WP_027463209.1 | -
HXAND: Hypoxanthine dehydrogenase | H2O + Hypoxanthine + NAD+ -> H+ + NADH + Xanthine | cytosol | 1.17.1.4 | WP_027462139.1 | -
PUNP7: Purine-nucleoside phosphorylase (Xanthosine) | Phosphate + Xanthosine <-> Alpha-D-Ribose 1-phosphate + Xanthine | cytosol | 2.4.2.1 | WP_022801518.1 | -
PUNP1: Purine-nucleoside phosphorylase (Adenosine) | Adenosine + Phosphate <-> Adenine + Alpha-D-Ribose 1-phosphate | cytosol | 2.4.2.1 | WP_022801518.1 | -
ADD: Adenine deaminase | Adenine + H+ + H2O -> Hypoxanthine + Ammonium | cytosol | 3.5.4.2 | WP_027464079.1 | -
HXPRT: Hypoxanthine phosphoribosyltransferase (Hypoxanthine) | Hypoxanthine + 5-Phospho-alpha-D-ribose 1-diphosphate -> IMP + Diphosphate | cytosol | 2.4.2.8 | WP_022802225.1 | -
PUNP5: Purine-nucleoside phosphorylase (Inosine) | Inosine + Phosphate <-> Hypoxanthine + Alpha-D-Ribose 1-phosphate | cytosol | 2.4.2.15 | WP_022801518.1 | -
PUNP3: Purine-nucleoside phosphorylase (Guanosine) | Guanosine + Phosphate <-> Guanine + Alpha-D-Ribose 1-phosphate | cytosol | 2.4.2.15 | WP_022801518.1 | -
GUAPRT: Guanine phosphoribosyltransferase | Guanine + 5-Phospho-alpha-D-ribose 1-diphosphate -> GMP + Diphosphate | cytosol | 2.4.2.8 | WP_022801570.1 or WP_022802225.1 | -
GK1: Guanylate kinase (GMP:ATP) | ATP + GMP <-> ADP + GDP | cytosol | 2.7.4.8 | WP_027461979.1 or WP_027464217.1 | -
NTD9: 5'-nucleotidase (GMP) | GMP + H2O -> Guanosine + Phosphate | cytosol | 3.1.3.5 | WP_027462911.1 | -
PYNP2r: Pyrimidine-nucleoside phosphorylase (uracil) | Phosphate + Uridine <-> Alpha-D-Ribose 1-phosphate + Uracil | cytosol | 2.4.2.3 | WP_027463209.1 | -
PYROX: Pyrimidine oxygenase | H+ + NADH + O2 + Uracil -> NAD+ + Ureidoacrylate peracid | cytosol | - | - | -
URACPAH: Peroxyureidoacrylate hydrolase | H2O + Ureidoacrylate peracid -> Carbamate + H+ + Peroxyaminoacrylate | cytosol | 3.5.1.110 | WP_027462181.1 | -
CBMD: Carbamate deaminase | Carbamate + 2 H+ -> CO2 + Ammonium | cytosol | 4.2.1.104 | none (spontaneous) | -
POAACR: Peroxyaminoacrylate reductase | NADH + Peroxyaminoacrylate -> 3-Aminoacrylate + H2O + NAD+ | cytosol | - | WP_027463816.1 | -
3AMACHYD: 3-aminoacrylate hydrolase | 3-Aminoacrylate + H+ + H2O -> Malonate semialdehyde + Ammonium | cytosol | 3.5.1.- | WP_081425715.1 | -
UPPRT: Uracil phosphoribosyltransferase | 5-Phospho-alpha-D-ribose 1-diphosphate + Uracil -> Diphosphate + UMP | cytosol | 2.4.2.9 | WP_022801488.1 or WP_027462594.1 | -
NTD2: 5'-nucleotidase (UMP) | H2O + UMP -> Phosphate + Uridine | cytosol | 3.1.3.5 | WP_027461928.1 or WP_027462911.1 | -
URIK1: Uridine kinase  ATPUridine | ATP + Uridine -> ADP + H+ + UMP | cytosol | 2.7.1.48 | WP_027464157.1 or WP_081425661.1 | -
UMPK: UMP kinase | ATP + UMP <-> ADP + UDP | cytosol | 2.7.4.4 | WP_022802129.1 or WP_027462019.1 or WP_027463904.1 | -
URIK2: Uridine kinase (GTP:Uridine) | GTP + Uridine -> GDP + H+ + UMP | cytosol | 2.7.1.48 | WP_027464157.1 or WP_081425661.1 | -
ADPT: Adenine phosphoribosyltransferase | Adenine + 5-Phospho-alpha-D-ribose 1-diphosphate -> AMP + Diphosphate | cytosol | 2.4.2.8 | WP_022801570.1 | -
XAND: Xanthine dehydrogenase | H2O + NAD+ + Xanthine -> H+ + NADH + Urate | cytosol | 1.17.1.4 | WP_027462139.1 | -
CYTK1: Cytidylate kinase (CMP) | ATP + CMP <-> ADP + CDP | cytosol | 2.7.4.25 | WP_027462019.1 or WP_027463904.1 | -
NDPK3: Nucleoside-diphosphate kinase (ATP:CDP) | ATP + CDP <-> ADP + CTP | cytosol | 2.7.4.6 | WP_022799821.1 | -
NTP5: Nucleoside-triphosphatase (CTP) | CTP + H2O -> CDP + H+ + Phosphate | cytosol | 3.6.1.5 | WP_027463764.1 | -
PYK4: Pyruvate kinase(4) | CDP + H+ + Phosphoenolpyruvate -> CTP + Pyruvate | cytosol | 2.7.1.40 | WP_022800745.1 | -
NTPP4: Nucleoside triphosphate pyrophosphorylase (ctp) | CTP + H2O -> CMP + H+ + Diphosphate | cytosol | 3.6.1.8 | WP_022800257.1 or WP_027462974.1 or WP_043776729.1 | -
RNDR3: Ribonucleoside-diphosphate reductase (CDP) | CDP + Reduced thioredoxin -> DCDP + H2O + Oxidized thioredoxin | cytosol | 1.17.4.1 | WP_022800222.1 or WP_027464196.1 or WP_043778602.1 or (WP_027462317.1 and WP_027462318.1 and WP_081425751.1) | -
CYTK2: Cytidylate kinase (dCMP) | ATP + DCMP <-> ADP + DCDP | cytosol | 2.7.4.25 | WP_027463904.1 | -
NDPK7: Nucleoside-diphosphate kinase (ATP:dCDP) | ATP + DCDP <-> ADP + DCTP | cytosol | 2.7.4.6 | WP_022799821.1 | -
NTPP3: Nucleoside triphosphate pyrophosphorylase (dctp) | DCTP + H2O -> DCMP + H+ + Diphosphate | cytosol | 3.6.1.65 | WP_022800257.1 or WP_027462974.1 or WP_043776729.1 | -
NTD3: 5'-nucleotidase (dCMP) | DCMP + H2O -> Deoxycytidine + Phosphate | cytosol | 3.1.3.89 | WP_027462911.1 | -
DCYTD: Deoxycytidine deaminase | Deoxycytidine + H+ + H2O -> Deoxyuridine + Ammonium | cytosol | 3.5.4.5 | WP_027462424.1 | -
DURIK1: Deoxyuridine kinase (ATP:Deoxyuridine) | ATP + Deoxyuridine -> ADP + DUMP + H+ | cytosol | 2.7.1.21 | WP_051307408.1 | -
NTD1: 5'-nucleotidase (dUMP) | DUMP + H2O -> Deoxyuridine + Phosphate | cytosol | 3.1.3.89 | WP_027461928.1 or WP_027462911.1 | -
TMDS: Thymidylate synthase | DUMP + 5,10-Methylenetetrahydrofolate -> 7,8-Dihydrofolate + DTMP | cytosol | 2.1.1.45 | WP_027463922.1 | -
DTMPK: DTMP kinase | ATP + DTMP <-> ADP + DTDP | cytosol | 2.7.4.9 | WP_027462485.1 | -
NDPK4: Nucleoside-diphosphate kinase (ATP:dTDP) | ATP + DTDP <-> ADP + DTTP | cytosol | 2.7.4.6 | WP_022799821.1 | -
NTPP7: Nucleoside triphosphate pyrophosphorylase (dttp) | DTTP + H2O -> DTMP + H+ + Diphosphate | cytosol | 3.6.1.19 | WP_022800257.1 or WP_043776729.1 | -
NTD5: 5'-nucleotidase (dTMP) | DTMP + H2O -> Phosphate + Thymidine | cytosol | 3.1.3.89 | WP_027461928.1 or WP_027462911.1 | -
TMDK1: Thymidine kinase (ATP:thymidine) | ATP + Thymidine -> ADP + DTMP + H+ | cytosol | 2.7.1.21 | WP_051307408.1 | -
URIDK2r: Uridylate kinase (dUMP) | ATP + DUMP <-> ADP + DUDP | cytosol | 2.7.4.9 | WP_022802129.1 | -
NDPK6: Nucleoside-diphosphate kinase (ATP:dUDP) | ATP + DUDP <-> ADP + DUTP | cytosol | 2.7.4.6 | WP_022799821.1 | -
DUTPDP: DUTP diphosphatase | DUTP + H2O -> DUMP + H+ + Diphosphate | cytosol | 3.6.1.23 | WP_022800257.1 | -
DGUNC: Diguanylate cyclase | 2 GTP -> 2 Diphosphate + Cyclic diguanosine monophosphate | cytosol | - | WP_027462084.1 or WP_027462344.1 or WP_027462622.1 or WP_027462849.1 or WP_027463718.1 or WP_027463859.1 or WP_051307558.1 or WP_051308297.1 or WP_081425678.1 or WP_081425748.1 or WP_081425777.1 or WP_081425909.1 or WP_081425917.1 or WP_081425984.1 | -
GTPH1: GTP diphosphohydrolase | GTP + 2 H2O -> GMP + 2 H+ + 2 Phosphate | cytosol | 3.6.1.5 | WP_043776701.1 | -
GTPHs: GTP amine hydrolysis (spontaneous) | GTP + H+ + H2O -> Ammonium + XTP | cytosol | - | none (spontaneous) | -
NTPP11: Nucleoside triphosphate pyrophosphorylase (xtp) | H2O + XTP -> H+ + Diphosphate + Xanthosine 5'-phosphate | cytosol | 3.6.1.66 | WP_081425728.1 | -
NTD10: 5'-nucleotidase (XMP) | H2O + Xanthosine 5'-phosphate -> Phosphate + Xanthosine | cytosol | 3.1.3.5 | WP_027462911.1 | -
XTSNH: Xanthosine hydrolase | H2O + Xanthosine -> D-Ribose + Xanthine | cytosol | 3.2.2.1 | WP_027462431.1 | -
INSH: Inosine hydrolase | H2O + Inosine -> Hypoxanthine + D-Ribose | cytosol | 3.2.2.8 | WP_027462431.1 | -
LDGUNPD: Linear diguanylate phosphodiesterase | H2O + 5-Phosphoguanylyl(3->5)guanosine -> 2 GMP + H+ | cytosol | - | - | -
NDPK1: Nucleoside-diphosphate kinase (ATP:GDP) | ATP + GDP <-> ADP + GTP | cytosol | 2.7.4.6 | WP_022799821.1 | -
NDPK2: Nucleoside-diphosphate kinase (ATP:UDP) | ATP + UDP <-> ADP + UTP | cytosol | 2.7.4.6 | WP_022799821.1 | -
NTPP8: Nucleoside triphosphate pyrophosphorylase (utp) | H2O + UTP -> H+ + Diphosphate + UMP | cytosol | 3.6.1.8 | WP_043776729.1 | -
NNATr: Nicotinate-nucleotide adenylyltransferase | ATP + H+ + Nicotinate D-ribonucleotide <-> Deamino-NAD+ + Diphosphate | cytosol | 2.7.7.18 | WP_051308139.1 | -
NTD10pp: 5'-nucleotidase (XMP) | H2O + Xanthosine 5'-phosphate -> Phosphate + Xanthosine | periplasm | 3.1.3.5 | WP_027462409.1 | -
NTD11pp: 5'-nucleotidase (IMP) | H2O + IMP -> Inosine + Phosphate | periplasm | 3.1.3.5 | WP_027462409.1 | -
NTD2pp: 5'-nucleotidase (UMP) | H2O + UMP -> Phosphate + Uridine | periplasm | 3.1.3.5 | WP_027462409.1 | -
NTD3pp: 5'-nucleotidase (dCMP) | DCMP + H2O -> Deoxycytidine + Phosphate | periplasm | 3.1.3.89 | WP_027462409.1 | -
NTD4: 5'-nucleotidase (CMP) | CMP + H2O -> Cytidine + Phosphate | cytosol | 3.1.3.91 | WP_027462911.1 | -
CYTD: Cytidine deaminase | Cytidine + H+ + H2O -> Ammonium + Uridine | cytosol | 3.5.4.5 | WP_027462424.1 | -
CYTDK1: ATP:cytidine 5'-phosphotransferase | ATP + Cytidine -> ADP + CMP + H+ | cytosol | 2.7.1.48 | WP_027464157.1 or WP_081425661.1 | -
CYTDK2: Cytidine kinase (GTP) | Cytidine + GTP -> CMP + GDP + H+ | cytosol | 2.7.1.48 | WP_027464157.1 or WP_081425661.1 | -
NTD4pp: 5'-nucleotidase (CMP) | CMP + H2O -> Cytidine + Phosphate | periplasm | 3.1.3.91 | WP_027462409.1 | -
NTD5pp: 5'-nucleotidase (dTMP) | DTMP + H2O -> Phosphate + Thymidine | periplasm | 3.1.3.89 | WP_027462409.1 | -
NTD6pp: 5'-nucleotidase (dAMP) | DAMP + H2O -> Deoxyadenosine + Phosphate | periplasm | 3.1.3.89 | WP_027462409.1 | -
NTD7: 5'-nucleotidase (AMP) | AMP + H2O -> Adenosine + Phosphate | cytosol | 3.1.3.5 | WP_027462911.1 | -
ADNK1: Adenosine kinase | Adenosine + ATP -> ADP + AMP + H+ | cytosol | 2.7.1.74 | WP_022801126.1 or WP_027464115.1 | -
NTD7pp: 5'-nucleotidase (AMP) | AMP + H2O -> Adenosine + Phosphate | periplasm | 3.1.3.5 | WP_027462409.1 | -
NTD8pp: 5'-nucleotidase (dGMP) | DGMP + H2O -> Deoxyguanosine + Phosphate | periplasm | 3.1.3.89 | WP_027462409.1 | -
NTD9pp: 5'-nucleotidase (GMP) | GMP + H2O -> Guanosine + Phosphate | periplasm | 3.1.3.5 | WP_027462409.1 | -
NTP3: Nucleoside-triphosphatase (GTP) | GTP + H2O -> GDP + H+ + Phosphate | cytosol | 3.6.5.6 | WP_027463764.1 | -
NTPP2: Nucleoside triphosphate pyrophosphorylase (gtp) | GTP + H2O -> GMP + H+ + Diphosphate | cytosol | 3.6.1.8 | WP_027462974.1 or WP_027463362.1 or WP_027463471.1 or WP_043776729.1 | -
NTPP6: Nucleoside triphosphate pyrophosphorylase (atp) | ATP + H2O -> AMP + H+ + Diphosphate | cytosol | 3.6.1.8 | WP_043776729.1 | -
PYK2: Pyruvate kinase(2) | H+ + Phosphoenolpyruvate + UDP -> Pyruvate + UTP | cytosol | 2.7.1.40 | WP_022800745.1 | -
PYK3: Pyruvate kinase(3) | GDP + H+ + Phosphoenolpyruvate -> GTP + Pyruvate | cytosol | 2.7.1.40 | WP_022800745.1 | -
RNDR1: Ribonucleoside-diphosphate reductase (ADP) | ADP + Reduced thioredoxin -> DADP + H2O + Oxidized thioredoxin | cytosol | 1.17.4.1 | WP_022800222.1 or WP_027464196.1 or WP_043778602.1 or (WP_027462317.1 and WP_027462318.1 and WP_081425751.1) | -
DADK: Deoxyadenylate kinase | ATP + DAMP <-> ADP + DADP | cytosol | 2.7.4.3 | WP_022801126.1 or WP_027462085.1 | -
NDPK8: Nucleoside-diphosphate kinase (ATP:dADP) | ATP + DADP <-> ADP + DATP | cytosol | 2.7.4.6 | WP_022799821.1 | -
DATPHs: DATP amine hydrolysis (spontaneous) | DATP + H+ + H2O -> DITP + Ammonium | cytosol | - | none (spontaneous) | -
NTPP10: Nucleoside triphosphate pyrophosphorylase (ditp) | DITP + H2O -> DIMP + H+ + Diphosphate | cytosol | 3.6.1.66 | WP_043776729.1 or WP_081425728.1 | -
NTD12: 5'-nucleotidase (dIMP) | DIMP + H2O -> Deoxyinosine + Phosphate | cytosol | - | - | -
NTPP5: Nucleoside triphosphate pyrophosphorylase (datp) | DATP + H2O -> DAMP + H+ + Diphosphate | cytosol | 3.6.1.19 | WP_043776729.1 | -
NTD6: 5'-nucleotidase (dAMP) | DAMP + H2O -> Deoxyadenosine + Phosphate | cytosol | 3.1.3.89 | WP_027462911.1 | -
RNDR2: Ribonucleoside-diphosphate reductase (GDP) | GDP + Reduced thioredoxin -> DGDP + H2O + Oxidized thioredoxin | cytosol | 1.17.4.1 | WP_022800222.1 or WP_027464196.1 or WP_043778602.1 or (WP_027462317.1 and WP_027462318.1 and WP_081425751.1) | -
DGK1: Deoxyguanylate kinase (dGMP:ATP) | ATP + DGMP <-> ADP + DGDP | cytosol | 2.7.4.8 | WP_027461979.1 or WP_027464217.1 | -
NDPK5: Nucleoside-diphosphate kinase (ATP:dGDP) | ATP + DGDP <-> ADP + DGTP | cytosol | 2.7.4.6 | WP_022799821.1 | -
NTPP1: Nucleoside triphosphate pyrophosphorylase (dgtp) | DGTP + H2O -> DGMP + H+ + Diphosphate | cytosol | 3.6.1.19 | WP_027462974.1 or WP_027463362.1 or WP_027463471.1 or WP_043776729.1 | -
NTD8: 5'-nucleotidase (dGMP) | DGMP + H2O -> Deoxyguanosine + Phosphate | cytosol | 3.1.3.89 | WP_027462911.1 | -
NTPTP1: Nucleoside triphosphate tripolyhydrolase | DGTP + H2O -> Deoxyguanosine + Inorganic triphosphate | cytosol | 3.1.5.1 | WP_051307812.1 | -
RNDR4: Ribonucleoside-diphosphate reductase (UDP) | Reduced thioredoxin + UDP -> DUDP + H2O + Oxidized thioredoxin | cytosol | 1.17.4.1 | WP_022800222.1 or WP_027464196.1 or WP_043778602.1 or (WP_027462317.1 and WP_027462318.1 and WP_081425751.1) | -